Organism: Chryseobacterium phosphatilyticum. Proteins placed by automatic annotation (unreviewed entries).

Member: methylisocitrate lyase (EC 4.1.3.30). Genes: prpB (C1631_002410, A0A316XCC1)
  (2S,3R)-3-hydroxybutane-1,2,3-tricarboxylate = pyruvate + succinate [RHEA:16809]

Pathway: propanoate degradation (organic acid metabolism) in Chryseobacterium phosphatilyticum.
